Organism: Poecilia mexicana. Proteins placed by automatic annotation (unreviewed entries).

Sub-pathway: (S)-dihydroorotate from bicarbonate
Step 2 of 3: aspartate carbamoyltransferase (EC 2.1.3.2); carbamoyl-phosphate synthase (glutamine-hydrolyzing) (EC 6.3.5.5); dihydroorotase (EC 3.5.2.3); carbamoyl-phosphate synthase (ammonia) (EC 6.3.4.16); glutaminase (EC 3.5.1.2). Genes: ENSPMEG00000024258.1 (A0A3B3Z5U8)
  carbamoyl phosphate + L-aspartate = N-carbamoyl-L-aspartate + phosphate + H(+) [RHEA:20013]
  hydrogencarbonate + L-glutamine + 2 ATP + H2O = carbamoyl phosphate + L-glutamate + 2 ADP + phosphate + 2 H(+) [RHEA:18633]
  (S)-dihydroorotate + H2O = N-carbamoyl-L-aspartate + H(+) [RHEA:24296]
  hydrogencarbonate + NH4(+) + 2 ATP = carbamoyl phosphate + 2 ADP + phosphate + 2 H(+) [RHEA:18029]
  L-glutamine + H2O = L-glutamate + NH4(+) [RHEA:15889]

Sub-pathway: orotate from (S)-dihydroorotate (quinone route)
Step 1 of 1: dihydroorotate dehydrogenase (quinone) (EC 1.3.5.2). Genes: ENSPMEG00000012664.1 (A0A3B3X6L2)
  (S)-dihydroorotate + a quinone = orotate + a quinol [RHEA:30187]

Sub-pathway: UMP from orotate
Step 2 of 2: orotidine-5'-phosphate decarboxylase (EC 4.1.1.23); orotate phosphoribosyltransferase (EC 2.4.2.10). Genes: ENSPMEG00000003408.1 (A0A3B3WHL9)
  orotidine 5'-phosphate + H(+) = UMP + CO2 [RHEA:11596]
  orotidine 5'-phosphate + diphosphate = orotate + 5-phospho-alpha-D-ribose 1-diphosphate [RHEA:10380]

Pathway: UMP biosynthesis via de novo pathway (pyrimidine metabolism) in Poecilia mexicana.
